Organism: Pseudodesulfovibrio piezophilus C1TLV30. Proteins placed by automatic annotation (unreviewed entries).

Sub-pathway: D-glyceraldehyde 3-phosphate and glycerone phosphate from D-glucose
Step 2 of 4: glucose-6-phosphate isomerase (EC 5.3.1.9). Genes: pgi (BN4_11922, M1WSX1)
  alpha-D-glucose 6-phosphate = beta-D-fructose 6-phosphate [RHEA:11816]
Step 3 of 4: 6-phosphofructokinase (EC 2.7.1.11); diphosphate--fructose-6-phosphate 1-phosphotransferase (EC 2.7.1.90). Genes: PFK (BN4_12219, M1WRC4), PFK (BN4_11887, M1WSU9)
  beta-D-fructose 6-phosphate + ATP = beta-D-fructose 1,6-bisphosphate + ADP + H(+) [RHEA:16109]
  beta-D-fructose 6-phosphate + diphosphate = beta-D-fructose 1,6-bisphosphate + phosphate + H(+) [RHEA:13613]

Sub-pathway: D-glyceraldehyde 3-phosphate from glycerone phosphate
Step 1 of 1: triose-phosphate isomerase (EC 5.3.1.1). Genes: tpiA (BN4_10448, M1WJD1)
  D-glyceraldehyde 3-phosphate = dihydroxyacetone phosphate [RHEA:18585]

Sub-pathway: pyruvate from D-glyceraldehyde 3-phosphate
Step 2 of 5: phosphoglycerate kinase (EC 2.7.2.3). Genes: pgk (BN4_10447, M1WLD7)
  (2R)-3-phosphoglycerate + ATP = (2R)-3-phospho-glyceroyl phosphate + ADP [RHEA:14801]
Step 3 of 5: phosphoglycerate mutase (2,3-diphosphoglycerate-dependent) (EC 5.4.2.11); phosphoglycerate mutase (2,3-diphosphoglycerate-independent) (EC 5.4.2.12). Genes: gpmI (BN4_10347, M1WLB7), gpmA (BN4_10103, M1WUH4)
  (2R)-2-phosphoglycerate = (2R)-3-phosphoglycerate [RHEA:15901]
Step 4 of 5: phosphopyruvate hydratase (EC 4.2.1.11). Genes: eno (BN4_11819, M1WQM5)
  (2R)-2-phosphoglycerate = phosphoenolpyruvate + H2O [RHEA:10164]
Step 5 of 5: pyruvate kinase (EC 2.7.1.40). Genes: pyk (BN4_11590, M1WM16)
  pyruvate + ATP = phosphoenolpyruvate + ADP + H(+) [RHEA:18157]

Pathway: glycolysis (carbohydrate degradation) in Pseudodesulfovibrio piezophilus C1TLV30.
